One subsystem of AGORA2 Ewingella americana BRK18a, a genome-scale metabolic model of Ewingella americana BRK18a, version 2.01: 12 reactions and 18 genes.

1. 5aizc decarboxylase, EC 4.1.1.21
   5-amino-1-(5-phospho-D-ribosyl)imidazole-4-carboxylate + H+ → 5-amino-1-(5-phospho-D-ribosyl)imidazole + CO2  (cytosol)
   Genes: ((A8A01_RS26040 or A8A01_RS06970) and (A8A01_RS06975 or A8A01_RS26035)) or (A8A01_RS06970 or A8A01_RS26040) or (A8A01_RS06975 or A8A01_RS26035)
   MetaNetX MNXR81638

2. Adenosine Deaminase, EC 3.5.4.4
   Adenosine + H2O + H+ → Inosine + Ammonium  (cytosol)
   Genes: A8A01_RS34295
   Rhea 24411; KEGG R01560; MetaNetX MNXR95432

3. Purine-Nucleoside Phosphorylase (Inosine), EC 2.4.2.1, 2.4.2.15
   Inosine + phosphate ⇌ Hypoxanthine + alpha-D-Ribose 1-phosphate  (cytosol)
   Genes: A8A01_RS19745 or A8A01_RS31500 or A8A01_RS15365
   Rhea 27649; KEGG R01863; MetaNetX MNXR103347

4. Purine-Nucleoside Phosphorylase (Deoxyinosine), EC 2.4.2.1, 2.4.2.4
   Deoxyinosine + phosphate ⇌ 2-Deoxy-D-ribose 1-phosphate + Hypoxanthine  (cytosol)
   Genes: A8A01_RS19745 or A8A01_RS15365 or A8A01_RS31500
   Rhea 27753; KEGG R02748; MetaNetX MNXR103348

5. Purine-Nucleoside Phosphorylase (Deoxyadenosine), EC 2.4.2.1
   2-deoxyadenosine + phosphate ⇌ 2-Deoxy-D-ribose 1-phosphate + Adenine  (cytosol)
   Genes: A8A01_RS19745 or A8A01_RS15365 or A8A01_RS31500
   Rhea 27745; KEGG R02557; MetaNetX MNXR103344

6. Purine-Nucleoside Phosphorylase (Deoxyguanosine), EC 2.4.2.1, 2.4.2.4
   Deoxyguanosine + phosphate ⇌ 2-Deoxy-D-ribose 1-phosphate + Guanine  (cytosol)
   Genes: A8A01_RS15365 or A8A01_RS31500 or A8A01_RS19745
   Rhea 27741; KEGG R01969; MetaNetX MNXR103346

7. Guanine Deaminase, EC 3.5.4.3
   Guanine + H2O + H+ → Ammonium + Xanthine  (cytosol)
   Genes: A8A01_RS17620
   Rhea 14668; KEGG R01676; MetaNetX MNXR100464

8. Xanthine phosphoribosyltransferase, reversible, EC 2.4.2.22, 2.4.2.8
   Diphosphate + Xanthosine 5-phosphate ⇌ 5-Phospho-alpha-D-ribose 1-diphosphate + Xanthine  (cytosol)
   Genes: A8A01_RS30920 or A8A01_RS29755
   MetaNetX MNXR70076

9. Purine-Nucleoside Phosphorylase (Guanosine), EC 2.4.2.1, 2.4.2.15
   Guanosine + phosphate ⇌ Guanine + alpha-D-Ribose 1-phosphate  (cytosol)
   Genes: A8A01_RS19745 or A8A01_RS15365 or A8A01_RS31500
   Rhea 13236; KEGG R02147; MetaNetX MNXR103345

10. adenosine hydrolase, EC 3.2.2.8
   Adenosine + H2O → Adenine + D-ribose  (cytosol)
   Genes: A8A01_RS10275 or A8A01_RS29705 or A8A01_RS06790 or A8A01_RS00030 or A8A01_RS10695 or A8A01_RS25220
   MetaNetX MNXR68287

11. ureidoglycolate dehydrogenase, EC 1.1.1.154
   NAD+ + (-)-Ureidoglycolate → H+ + NADH + Oxalureate  (cytosol)
   Genes: A8A01_RS31735
   MetaNetX MNXR5296

12. (S)-urdglyc[c]:nad[c]P+ oxidoreductase, EC 1.1.1.154
   NADP+ + (-)-Ureidoglycolate ⇌ H+ + NADPH + Oxalureate  (cytosol)
   Genes: A8A01_RS31735
   MetaNetX MNXR6856

Subsystem: Purine catabolism